# Chloroalkane and chloroalkene degradation - Peribacillus psychrosaccharolyticus
KEGG pathway ppsr00625
Organism: Peribacillus psychrosaccharolyticus (Prokaryotes > Bacteria > Bacilli > Peribacillus)
Projected from a reference pathway through KEGG orthologs, so not all of it need apply to this organism.
Class: Metabolism > Xenobiotics biodegradation and metabolism

[Reactions]
  Formaldehyde => Formate. Formaldehyde + NAD+ + H2O <=> Formate + NADH + H+ (R00604, EC 1.2.1.46). Catalysed by glutathione-independent formaldehyde dehydrogenase: fdhA (I6J18_17525).
  Chloroacetaldehyde => Chloroacetic acid. Chloroacetaldehyde + NAD+ + H2O <=> Chloroacetic acid + NADH + H+ (R05286, EC 1.2.1.3). Catalysed by aldehyde dehydrogenase (NAD+): I6J18_08050, I6J18_17600, I6J18_23005.
  trans-3-Chloro-2-propene-1-ol => trans-3-Chloroallyl aldehyde. trans-3-Chloro-2-propene-1-ol + NAD+ <=> trans-3-Chloroallyl aldehyde + NADH + H+ (R05233, EC 1.1.1.1). Catalysed by alcohol dehydrogenase: I6J18_03875; S-(hydroxymethyl)glutathione dehydrogenase / alcohol dehydrogenase: I6J18_04900, I6J18_10675; acetaldehyde dehydrogenase / alcohol dehydrogenase: adhE (I6J18_17585); alcohol dehydrogenase, propanol-preferring: I6J18_03875, adhP (I6J18_11085), adhP (I6J18_11985).
  trans-3-Chloroallyl aldehyde => trans-3-Chloroacrylic acid. trans-3-Chloroallyl aldehyde + H2O <=> trans-3-Chloroacrylic acid + 2 H+ (R05237, EC 1.2.1.3). Catalysed by aldehyde dehydrogenase (NAD+): I6J18_08050, I6J18_17600, I6J18_23005.
  cis-3-Chloro-2-propene-1-ol => cis-3-Chloroallyl aldehyde. cis-3-Chloro-2-propene-1-ol + NAD+ <=> cis-3-Chloroallyl aldehyde + NADH + H+ (R05234, EC 1.1.1.1). Catalysed by alcohol dehydrogenase: I6J18_03875; S-(hydroxymethyl)glutathione dehydrogenase / alcohol dehydrogenase: I6J18_04900, I6J18_10675; acetaldehyde dehydrogenase / alcohol dehydrogenase: adhE; alcohol dehydrogenase, propanol-preferring: I6J18_03875, adhP.
  cis-3-Chloroallyl aldehyde => cis-3-Chloroacrylic acid. cis-3-Chloroallyl aldehyde + H2O <=> cis-3-Chloroacrylic acid + 2 H+ (R05238, EC 1.2.1.3). Catalysed by aldehyde dehydrogenase (NAD+): I6J18_08050, I6J18_17600, I6J18_23005.
